Path2Models BMID000000140910: Insect hormone biosynthesis
Organism: Physcomitrella patens subsp. patens
3 reactions and 3 genes.
The model assigns no subsystems; reactions are grouped by the KEGG pathway of their KEGG reaction, so a group may be only a fragment of its pathway. Arrows are two-way because the pipeline did not curate directions.

reaction | equation | compartment | EC | gene rule | PMID
Cholesterol:NADP+ delta7-oxidoreductase | H(+) + NADPH + cholesta-5,7-dien-3beta-ol ⇌ cholesterol + NADP(+) | intracellular | 1.3.1.21 | PHYPADRAFT_104832 or PHYPADRAFT_65109 | -
2-trans,6-trans-farnesol:NADP+ 1-oxidoreductase | H(+) + (2E,6E)-farnesal + NADPH ⇌ (2E,6E)-farnesol + NADP(+) | intracellular | 1.1.1.216 | PHYPADRAFT_193687 | -
R08145 | Farnesol ⇌ Farnesal | intracellular | - | PHYPADRAFT_193687 | -